2-deoxy-D-ribose 1-phosphate degradation in Pseudotamlana carrageenivorans

Class: Carbohydrate degradation. Proteins placed by automatic annotation (unreviewed entries).

Sub-pathway: D-glyceraldehyde 3-phosphate and acetaldehyde from 2-deoxy-alpha-D-ribose 1-phosphate
Step 2 of 2: deoxyribose-phosphate aldolase (EC 4.1.2.4). Genes: deoC (C1A40_00320, A0A2I7SDP6), deoC (C1A40_00315, A0A2I7SDQ9)
  2-deoxy-D-ribose 5-phosphate = D-glyceraldehyde 3-phosphate + acetaldehyde [RHEA:12821]
